XMP biosynthesis via de novo pathway in Sphingobacterium paucimobilis HER1398

Class: Purine metabolism. Proteins placed by automatic annotation (unreviewed entries).

Sub-pathway: XMP from IMP
Step 1 of 1: IMP dehydrogenase (EC 1.1.1.205). Genes: guaB (M472_12850, U2HVW4)
  IMP + NAD(+) + H2O = XMP + NADH + H(+) [RHEA:11708]
